Pathway: Biosynthesis of unsaturated fatty acids - Paraburkholderia sp. SOS3
KEGG pathway para01040
Organism: Paraburkholderia sp. SOS3 (Prokaryotes > Bacteria > Betaproteobacteria > Paraburkholderia)
Derived from the reference map by orthology, which does not show that the pathway is active here.
Only part of this genome's gene assignments is listed here.
Class: Metabolism > Lipid metabolism

Reactions
Palmitoyl-CoA => Hexadecanoic acid. Palmitoyl-CoA + H2O <=> CoA + Hexadecanoic acid (R01274, EC 3.1.2.2, 3.1.2.-). Catalysed by acyl-CoA thioesterase I: BTO02_12220; acyl-CoA thioesterase: BTO02_03065.
Stearoyl-CoA => Oleoyl-CoA. Stearoyl-CoA + 2 Ferrocytochrome b5 + Oxygen + 2 H+ <=> Oleoyl-CoA + 2 Ferricytochrome b5 + 2 H2O (R02222, EC 1.14.19.1). Catalysed by stearoyl-CoA desaturase (Delta-9 desaturase): BTO02_04120.
Palmitoyl-CoA => Palmitoleoyl-CoA. Palmitoyl-CoA + 2 Ferrocytochrome b5 + Oxygen + 2 H+ <=> Palmitoleoyl-CoA + 2 Ferricytochrome b5 + 2 H2O (R12173, EC 1.14.19.1). Catalysed by stearoyl-CoA desaturase (Delta-9 desaturase): BTO02_04120.
